(R)- and (S)-3-hydroxybutanoate biosynthesis (engineered) in Roseitalea porphyridii
Subsystem of Roseitalea-porphyridii (paromita98/RECONSTRUCTION-OF-GENOME-SCALE-METABOLIC-MODEL), a genome-scale metabolic model of Roseitalea porphyridii. It holds 30 reactions and 9 genes.

1. Acetyl-CoA:acetyl-CoA C-acetyltransferase, EC 2.3.1.9
   2 Acetyl-CoA <-> CoA + Acetoacetyl-CoA  (cytosol)
   Genes: NZ_CP036532_1_2287126_2288313 or NZ_CP036532_1_377404_378609 or NZ_CP036532_1_97785_96613
   KEGG R00238; MetaNetX MNXR95194

2. (S)-3-Hydroxybutanoyl-CoA:NAD+ oxidoreductase, EC 1.1.1.35
   NAD + (S)-3-Hydroxybutyryl-CoA <-> H+ + NADH + Acetoacetyl-CoA  (cytosol)
   Genes: NZ_CP036532_1_2273788_2271812 or NZ_CP036532_1_379299_381452
   KEGG R01975; MetaNetX MNXR100541

3. (R)-3-Hydroxybutanoyl-CoA:NADP+ oxidoreductase, EC 1.1.1.36
   H+ + NADPH + Acetoacetyl-CoA -> NADP + (R)-3-Hydroxybutanoyl-CoA  (cytosol)
   Genes: NZ_CP036532_1_2273740_2271725 or NZ_CP036532_1_379266_381437
   KEGG R01977; MetaNetX MNXR107256

4. (S)-3-Hydroxybutanoyl-CoA:NADP+ oxidoreductase, EC 1.1.1.36
   2 H+ + NADPH + Acetoacetyl-CoA -> NADP + 3-Hydroxybutanoyl-CoA  (cytosol)
   Genes: NZ_CP036532_1_2273740_2271725 or NZ_CP036532_1_379266_381437 or NZ_CP036532_1_3229368_3230207
   KEGG R05576; MetaNetX MNXR109694

5. 3_Hydroxybutyryl_CoA_reductase, EC 1.1.1.36
   NAD + M_3_Hydroxybutyryl_CoA <-> 2 H+ + NADH + Acetoacetyl-CoA  (cytosol)
   Genes: NZ_CP036532_1_2273740_2271725 or NZ_CP036532_1_379266_381437

6. butanoyl-CoA:acetyl-CoA C-butanoyltransferase, EC 2.3.1.9, 2.3.1.16
   Acetyl-CoA + Butyryl-CoA <-> CoA + 3-Oxohexanoyl-CoA  (cytosol)
   KEGG R01177; MetaNetX MNXR95196

7. (S)-Hydroxyhexanoyl-CoA:NAD+ oxidoreductase, EC 1.1.1.35
   NAD + (S)-Hydroxyhexanoyl-CoA <-> H+ + NADH + 3-Oxohexanoyl-CoA  (cytosol)
   Genes: NZ_CP036532_1_2273788_2271812 or NZ_CP036532_1_379299_381452
   KEGG R04748; MetaNetX MNXR100543

8. (3R)-3-Hydroxyacyl-CoA:NADP+ oxidoreductase, EC 1.1.1.36
   H+ + NADPH + 3-Oxohexanoyl-CoA <-> NADP + (R)-Hydroxyhexanoyl-CoA  (cytosol)
   Genes: NZ_CP036532_1_2273740_2271725 or NZ_CP036532_1_379266_381437

9. (S)-3-Hydroxyhexadecanoyl-CoA:NAD+ oxidoreductase, EC 1.1.1.35
   NAD + (S)-3-Hydroxyhexadecanoyl-CoA <-> H+ + NADH + 3-Oxopalmitoyl-CoA  (cytosol)
   Genes: NZ_CP036532_1_2273788_2271812 or NZ_CP036532_1_379299_381452
   KEGG R04737; MetaNetX MNXR100548

10. (S)-3-Hydroxydodecanoyl-CoA:NAD+ oxidoreductase, EC 1.1.1.35
   NAD + (S)-3-Hydroxydodecanoyl-CoA <-> H+ + NADH + 3-Oxododecanoyl-CoA  (cytosol)
   Genes: NZ_CP036532_1_2273788_2271812 or NZ_CP036532_1_379299_381452
   KEGG R04741; MetaNetX MNXR100546

11. (R)-Hydroxyacyl-CoA:NADP oxidoreductase, EC 1.1.1.36
   H+ + NADPH + 3-Oxododecanoyl-CoA <-> NADP + (R)-3-Hydroxydodecanoyl-CoA  (cytosol)
   Genes: NZ_CP036532_1_2273740_2271725 or NZ_CP036532_1_379266_381437

12. (S)-Hydroxydecanoyl-CoA:NAD+ oxidoreductase, EC 1.1.1.35
   NAD + (S)-Hydroxydecanoyl-CoA <-> H+ + NADH + 3-Oxodecanoyl-CoA  (cytosol)
   Genes: NZ_CP036532_1_2273788_2271812 or NZ_CP036532_1_379299_381452
   KEGG R04743; MetaNetX MNXR100545

13. (3R)-3-Hydroxyacyl-CoA:NADP+ oxidoreductase, EC 1.1.1.36
   H+ + NADPH + 3-Oxodecanoyl-CoA <-> NADP + (R)-Hydroxydecanoyl-CoA  (cytosol)
   Genes: NZ_CP036532_1_2273740_2271725 or NZ_CP036532_1_379266_381437

14. (S)-Hydroxyoctanoyl-CoA:NAD+ oxidoreductase, EC 1.1.1.35
   NAD + (S)-Hydroxyoctanoyl-CoA <-> H+ + NADH + 3-Oxooctanoyl-CoA  (cytosol)
   Genes: NZ_CP036532_1_2273788_2271812 or NZ_CP036532_1_379299_381452
   KEGG R04745; MetaNetX MNXR100544

15. (3R)-3-Hydroxyacyl-CoA:NADP+ oxidoreductase, EC 1.1.1.36
   H+ + NADPH + 3-Oxooctanoyl-CoA <-> NADP + (R)-Hydroxyoctanoyl-CoA  (cytosol)
   Genes: NZ_CP036532_1_2273740_2271725 or NZ_CP036532_1_379266_381437

16. 3alpha,7alpha,24-trihydroxy-5beta-cholestanoyl-CoA:NAD+ oxidoreductase, EC 1.1.1.35
   NAD + 3alpha,7alpha,24-Trihydroxy-5beta-cholestanoyl-CoA <-> H+ + NADH + 3alpha,7alpha-Dihydroxy-5beta-24-oxocholestanoyl-CoA  (cytosol)
   Genes: NZ_CP036532_1_2273788_2271812 or NZ_CP036532_1_379299_381452
   KEGG R04810; MetaNetX MNXR109134

17. 3alpha,7alpha,12alpha,24-tetrahydroxy-5beta-cholestanoyl-CoA:NAD+ oxidoreductase, EC 1.1.1.35
   NAD + 3alpha,7alpha,12alpha,24-Tetrahydroxy-5beta-cholestanoyl-CoA <-> H+ + NADH + 3alpha,7alpha,12alpha-Trihydroxy-5beta-24-oxocholestanoyl-CoA  (cytosol)
   Genes: NZ_CP036532_1_2273788_2271812 or NZ_CP036532_1_379299_381452
   KEGG R04812; MetaNetX MNXR109136

18. 3alpha,7alpha,12alpha,24-tetrahydroxy-5beta-cholestanoyl-CoA:NAD+ oxidoreductase, EC 1.1.1.35
   NAD + (24R,25R)-3alpha,7alpha,12alpha,24-Tetrahydroxy-5beta-cholestan-26- oyl-CoA <-> H+ + NADH + 3alpha,7alpha,12alpha-Trihydroxy-5beta-24-oxocholestanoyl-CoA  (cytosol)
   Genes: NZ_CP036532_1_2273788_2271812 or NZ_CP036532_1_379299_381452

19. (3S)-3-Hydroxyacyl-CoA:NAD+ oxidoreductase, EC 1.1.1.35
   NAD + (Hydroxymethylphenyl)succinyl-CoA <-> H+ + NADH + Benzoylsuccinyl-CoA  (cytosol)
   Genes: NZ_CP036532_1_2273788_2271812 or NZ_CP036532_1_379299_381452
   KEGG R05575; MetaNetX MNXR109693

20. (S)-3-hydroxyacyl-CoA:NAD+ oxidoreductase, EC 1.1.1.35
   H+ + NADH + 3-Oxoadipyl-CoA -> NAD + (3S)-3-Hydroxyadipyl-CoA  (cytosol)
   Genes: NZ_CP036532_1_2273788_2271812 or NZ_CP036532_1_379299_381452
   KEGG R06941; MetaNetX MNXR100555

21. (3S)-3-Hydroxyacyl-CoA:NAD+ oxidoreductase, EC 1.1.1.35
   NAD + (S)-3-Hydroxyacyl-CoA <-> H+ + NADH + 3-Oxoacyl-CoA  (cytosol)
   Genes: NZ_CP036532_1_2273788_2271812 or NZ_CP036532_1_379299_381452
   KEGG R01778; MetaNetX MNXR100551

22. (3R)-3-Hydroxyacyl-CoA:NADP+ oxidoreductase, EC 1.1.1.36
   NADP + (R)-3-Hydroxyacyl-CoA <-> H+ + NADPH + 3-Oxoacyl-CoA  (cytosol)
   Genes: NZ_CP036532_1_2273740_2271725 or NZ_CP036532_1_379266_381437
   KEGG R01779; MetaNetX MNXR107165

23. (S)-3-Hydroxytetradecanoyl-CoA:NAD+ oxidoreductase, EC 1.1.1.35
   H+ + NADH + 3-Oxotetradecanoyl-CoA -> NAD + (S)-3-Hydroxytetradecanoyl-CoA  (cytosol)
   Genes: NZ_CP036532_1_2273788_2271812 or NZ_CP036532_1_379299_381452
   KEGG R04739; MetaNetX MNXR100547

24. rxn07680, EC 1.1.1.35
   NAD + 3-Hydroxy-OPC8-CoA <-> H+ + NADH + 3-Oxo-OPC8-CoA  (cytosol)
   Genes: NZ_CP036532_1_2273788_2271812 or NZ_CP036532_1_379299_381452
   KEGG R07890; MetaNetX MNXR111473

25. rxn07684, EC 1.1.1.35
   NAD + 3-Hydroxy-OPC6-CoA <-> H+ + NADH + 3-Oxo-OPC6-CoA  (cytosol)
   Genes: NZ_CP036532_1_2273788_2271812 or NZ_CP036532_1_379299_381452
   KEGG R07894; MetaNetX MNXR111477

26. rxn07688, EC 1.1.1.35
   NAD + 3-Hydroxy-OPC4-CoA <-> H+ + NADH + 3-Oxo-OPC4-CoA  (cytosol)
   Genes: NZ_CP036532_1_2273788_2271812 or NZ_CP036532_1_379299_381452
   KEGG R07898; MetaNetX MNXR111481

27. 3-hydroxy-5-methylhex-4-enoyl-CoA:NAD+ oxidoreductase, EC 1.1.1.35
   NAD + 3-Hydroxy-5-methylhex-4-enoyl-CoA <-> H+ + NADH + 5-Methyl-3-oxo-4-hexenoyl-CoA  (cytosol)
   Genes: NZ_CP036532_1_2273788_2271812 or NZ_CP036532_1_379299_381452
   KEGG R08094; MetaNetX MNXR111673

28. 3-hydroxyacyl-CoA dehydrogenase (3-oxooctadecanoyl-CoA), EC 1.1.1.35
   NAD + (S)-3-Hydroxyoctadecanoyl-CoA -> H+ + NADH + 3-Oxostearoyl-CoA  (cytosol)
   Genes: NZ_CP036532_1_2273788_2271812 or NZ_CP036532_1_379299_381452

29. (3R)-3-Hydroxyacyl-CoA:NADP+ oxidoreductase, EC 1.1.1.36
   H+ + NADPH + 3-Oxotetradecanoyl-CoA <-> NADP + (R)-3-hydroxytetradecanoyl-coa  (cytosol)
   Genes: NZ_CP036532_1_2273740_2271725 or NZ_CP036532_1_379266_381437

30. 3-Hydroxy-2-methylpropanoate:NAD+ oxidoreductase, EC 1.1.1.35
   NAD + (2R)-3-hydroxy-2-methylpropanoate <-> H+ + NADH + (2S)-2-methyl-3-oxopropanoate  (cytosol)
   Genes: NZ_CP036532_1_2273788_2271812 or NZ_CP036532_1_379299_381452 or NZ_CP036532_1_904316_905152